Glycolysis in Rynchops niger

Class: Carbohydrate degradation. Proteins placed by automatic annotation (unreviewed entries).

Sub-pathway: D-glyceraldehyde 3-phosphate and glycerone phosphate from D-glucose
Step 1 of 4: hexokinase (EC 2.7.1.1); glucokinase (EC 2.7.1.2). Genes: Hk1_1 (RYNNIG_R07661, A0A7L1JLS5)
  D-glucose + ATP = D-glucose 6-phosphate + ADP + H(+) [RHEA:17825]
  a D-hexose + ATP = a D-hexose 6-phosphate + ADP + H(+) [RHEA:22740]
Step 1 of 4: hexokinase (EC 2.7.1.1); glucokinase (EC 2.7.1.2). Genes: Hk1_0 (RYNNIG_R07658, A0A7L1JLP1), Hk2 (RYNNIG_R02288, A0A7L1K7T0)
  D-glucose + ATP = D-glucose 6-phosphate + ADP + H(+) [RHEA:17825]
  a D-hexose + ATP = a D-hexose 6-phosphate + ADP + H(+) [RHEA:22740]
  D-fructose + ATP = D-fructose 6-phosphate + ADP + H(+) [RHEA:16125]
Step 1 of 4: hexokinase (EC 2.7.1.1); glucokinase (EC 2.7.1.2); mannokinase (EC 2.7.1.7). Genes: Gck (RYNNIG_R11632, A0A7L1JGH4), Hk3 (RYNNIG_R14483, A0A7L1JTG3)
  D-glucose + ATP = D-glucose 6-phosphate + ADP + H(+) [RHEA:17825]
  a D-hexose + ATP = a D-hexose 6-phosphate + ADP + H(+) [RHEA:22740]
  D-fructose + ATP = D-fructose 6-phosphate + ADP + H(+) [RHEA:16125]
  D-mannose + ATP = D-mannose 6-phosphate + ADP + H(+) [RHEA:11028]
Step 2 of 4: glucose-6-phosphate isomerase (EC 5.3.1.9). Genes: Gpi (RYNNIG_R01084, A0A7L1JNW0)
  alpha-D-glucose 6-phosphate = beta-D-fructose 6-phosphate [RHEA:11816]
Step 3 of 4: 6-phosphofructokinase (EC 2.7.1.11). Genes: Pfkm_1 (RYNNIG_R14508, A0A7L1K251), Pfkm_0 (RYNNIG_R14507, A0A7L1K4D4), Pfkl_0 (RYNNIG_R05440, A0A7L1K7K6), Pfkl_1 (RYNNIG_R05441, A0A7L1K9V6), Pfkp (RYNNIG_R08504, A0A7L1KEC5)
  beta-D-fructose 6-phosphate + ATP = beta-D-fructose 1,6-bisphosphate + ADP + H(+) [RHEA:16109]
Step 4 of 4: fructose-bisphosphate aldolase (EC 4.1.2.13). Genes: Aldob (RYNNIG_R09761, A0A7L1JIB0), Aldoa (RYNNIG_R04334, A0A7L1JZR6), Aldoc (RYNNIG_R09559, A0A7L1K133)
  beta-D-fructose 1,6-bisphosphate = D-glyceraldehyde 3-phosphate + dihydroxyacetone phosphate [RHEA:14729]

Sub-pathway: D-glyceraldehyde 3-phosphate from glycerone phosphate
Step 1 of 1: triose-phosphate isomerase (EC 5.3.1.1); methylglyoxal synthase (EC 4.2.3.3). Genes: Tpi1 (RYNNIG_R08525, A0A7L1K147)
  D-glyceraldehyde 3-phosphate = dihydroxyacetone phosphate [RHEA:18585]
  dihydroxyacetone phosphate = methylglyoxal + phosphate [RHEA:17937]

Sub-pathway: pyruvate from D-glyceraldehyde 3-phosphate
Step 1 of 5: glyceraldehyde-3-phosphate dehydrogenase (phosphorylating) (EC 1.2.1.12); glyceraldehyde-3-phosphate dehydrogenase (NAD(P)(+)) (phosphorylating) (EC 1.2.1.59). Genes: Gapdh (RYNNIG_R10954, A0A7L1JT68)
  D-glyceraldehyde 3-phosphate + phosphate + NAD(+) = (2R)-3-phospho-glyceroyl phosphate + NADH + H(+) [RHEA:10300]
  S-nitroso-L-cysteinyl-[GAPDH] + L-cysteinyl-[protein] = L-cysteinyl-[GAPDH] + S-nitroso-L-cysteinyl-[protein] [RHEA:66684]
Step 2 of 5: phosphoglycerate kinase (EC 2.7.2.3). Genes: Pgk (RYNNIG_R14115, A0A7L1JIN6)
  (2R)-3-phosphoglycerate + ATP = (2R)-3-phospho-glyceroyl phosphate + ADP [RHEA:14801]
Step 4 of 5: phosphopyruvate hydratase (EC 4.2.1.11). Genes: Eno4 (RYNNIG_R06419, A0A7L1K584), Eno1 (RYNNIG_R14614, A0A7L1K8M6), Eno3 (RYNNIG_R04379, A0A7L1KHI6)
  (2R)-2-phosphoglycerate = phosphoenolpyruvate + H2O [RHEA:10164]
Step 5 of 5: pyruvate kinase (EC 2.7.1.40). Genes: Pkm (RYNNIG_R06772, A0A7L1JW70)
  pyruvate + ATP = phosphoenolpyruvate + ADP + H(+) [RHEA:18157]

Not placed at a step:
Other members. Genes: Eno2 (RYNNIG_R08526, A0A7L1K0X4)
